Organism: Nannospalax galili. Proteins placed by automatic annotation (unreviewed entries).

Sub-pathway: isocitrate from oxaloacetate
Step 1 of 2: citrate synthase (unknown stereospecificity) (EC 2.3.3.16); citrate (Si)-synthase (EC 2.3.3.1). Genes: Cs (A0A8C6QBM6)
  oxaloacetate + acetyl-CoA + H2O = citrate + CoA + H(+) [RHEA:16845]
Step 2 of 2: aconitate hydratase (EC 4.2.1.3). Genes: Aco2 (A0A8C6RCF9)
  citrate = D-threo-isocitrate [RHEA:10336]

Sub-pathway: succinate from succinyl-CoA (ligase route)
Step 1 of 1: succinate--CoA ligase (ADP-forming) (EC 6.2.1.5); succinate--CoA ligase (GDP-forming) (EC 6.2.1.4). Genes: Suclg1 (A0A8C6R6I8), Sucla2 (A0A8C6RH01)
  succinate + ATP + CoA = succinyl-CoA + ADP + phosphate [RHEA:17661]
  GTP + succinate + CoA = succinyl-CoA + GDP + phosphate [RHEA:22120]
Step 1 of 1: succinate--CoA ligase (GDP-forming) (EC 6.2.1.4). Genes: Suclg2 (A0A8C6W754)
  GTP + succinate + CoA = succinyl-CoA + GDP + phosphate [RHEA:22120]

Sub-pathway: fumarate from succinate (eukaryal route)
Step 1 of 1: succinate dehydrogenase (EC 1.3.5.1). Genes: Sdha (A0A8C6QI34)
  a quinone + succinate = fumarate + a quinol [RHEA:40523]
  (R)-malate + a quinone = enol-oxaloacetate + a quinol [RHEA:79827]
  (S)-malate + a quinone = enol-oxaloacetate + a quinol [RHEA:79831]
  a ubiquinone + succinate = a ubiquinol + fumarate [RHEA:13713]
Step 1 of 1: succinate dehydrogenase (EC 1.3.5.1). Genes: Sdhb (A0A8C6RD56)
  a quinone + succinate = fumarate + a quinol [RHEA:40523]
  (S)-malate + a quinone = enol-oxaloacetate + a quinol [RHEA:79831]
  (R)-malate + a quinone = enol-oxaloacetate + a quinol [RHEA:79827]

Sub-pathway: (S)-malate from fumarate
Step 1 of 1: fumarate hydratase (EC 4.2.1.2). Genes: Fh (A0A8C6R1Y4)
  (S)-malate = fumarate + H2O [RHEA:12460]

Pathway: tricarboxylic acid cycle (carbohydrate metabolism) in Nannospalax galili.
